Phenylacetate degradation in Zobellella denitrificans

Class: Aromatic compound metabolism. Proteins placed by automatic annotation (unreviewed entries).

Member: phenylacetate--CoA ligase (EC 6.2.1.30). Genes: AN401_12585 (A0A291HR24)
  2-phenylacetate + ATP + CoA = phenylacetyl-CoA + AMP + diphosphate [RHEA:20956]
